# Aminoacyl-tRNA biosynthesis - Candidatus Brocadia pituitae
KEGG pathway bpit00970
Organism: Candidatus Brocadia pituitae (Prokaryotes > Bacteria > Planctomycetota > Brocadia)
Genes are placed on KEGG's reference pathway by orthology. The organism may not use every step.
Class: Genetic Information Processing > Translation

Reactions:
  L-Tyrosine => L-Tyrosyl-tRNA(Tyr). ATP + L-Tyrosine + tRNA(Tyr) <=> AMP + Diphosphate + L-Tyrosyl-tRNA(Tyr) (R02918, EC 6.1.1.1). Catalysed by tyrosyl-tRNA synthetase: BPIT_01470.
  L-Alanine => L-Alanyl-tRNA. ATP + L-Alanine + tRNA(Ala) <=> AMP + Diphosphate + L-Alanyl-tRNA (R03038, EC 6.1.1.7). Catalysed by alanyl-tRNA synthetase: BPIT_03080.
  L-Arginine => L-Arginyl-tRNA(Arg). ATP + L-Arginine + tRNA(Arg) <=> AMP + Diphosphate + L-Arginyl-tRNA(Arg) (R03646, EC 6.1.1.19). Catalysed by arginyl-tRNA synthetase: BPIT_07630.
  L-Asparaginyl-tRNA(Asn) => L-Aspartyl-tRNA(Asn). L-Asparaginyl-tRNA(Asn) + L-Glutamate + Orthophosphate + ADP <=> L-Aspartyl-tRNA(Asn) + L-Glutamine + ATP + H2O (R04212, EC 6.3.5.6). Catalysed by aspartyl-tRNA(Asn)/glutamyl-tRNA(Gln) amidotransferase subunit A: BPIT_10370; aspartyl-tRNA(Asn)/glutamyl-tRNA(Gln) amidotransferase subunit B: BPIT_10380; aspartyl-tRNA(Asn)/glutamyl-tRNA(Gln) amidotransferase subunit C: BPIT_10360.
  L-Cysteine => L-Cysteinyl-tRNA(Cys). ATP + L-Cysteine + tRNA(Cys) <=> AMP + Diphosphate + L-Cysteinyl-tRNA(Cys) (R03650, EC 6.1.1.16). Catalysed by cysteinyl-tRNA synthetase: BPIT_16510.
  L-Glutamate => L-Glutamyl-tRNA(Gln). ATP + L-Glutamate + tRNA(Gln) <=> AMP + Diphosphate + L-Glutamyl-tRNA(Gln) (R03651, EC 6.1.1.24). Catalysed by nondiscriminating glutamyl-tRNA synthetase: BPIT_16490.
  Glutaminyl-tRNA => L-Glutamyl-tRNA(Gln). Glutaminyl-tRNA + L-Glutamate + Orthophosphate + ADP <=> L-Glutamyl-tRNA(Gln) + L-Glutamine + ATP + H2O (R03905, EC 6.3.5.7). Catalysed by aspartyl-tRNA(Asn)/glutamyl-tRNA(Gln) amidotransferase subunit A: BPIT_10370; aspartyl-tRNA(Asn)/glutamyl-tRNA(Gln) amidotransferase subunit B: BPIT_10380; aspartyl-tRNA(Asn)/glutamyl-tRNA(Gln) amidotransferase subunit C: BPIT_10360.
  Glycine => Glycyl-tRNA(Gly). ATP + Glycine + tRNA(Gly) <=> AMP + Diphosphate + Glycyl-tRNA(Gly) (R03654, EC 6.1.1.14). Catalysed by glycyl-tRNA synthetase alpha chain: BPIT_26480; glycyl-tRNA synthetase beta chain: BPIT_00650.
  L-Histidine => L-Histidyl-tRNA(His). ATP + L-Histidine + tRNA(His) <=> AMP + Diphosphate + L-Histidyl-tRNA(His) (R03655, EC 6.1.1.21). Catalysed by histidyl-tRNA synthetase: BPIT_15370.
  L-Isoleucine => L-Isoleucyl-tRNA(Ile). ATP + L-Isoleucine + tRNA(Ile) <=> AMP + Diphosphate + L-Isoleucyl-tRNA(Ile) (R03656, EC 6.1.1.5). Catalysed by isoleucyl-tRNA synthetase: BPIT_06440.
  L-Leucine => L-Leucyl-tRNA. ATP + L-Leucine + tRNA(Leu) <=> AMP + Diphosphate + L-Leucyl-tRNA (R03657, EC 6.1.1.4). Catalysed by leucyl-tRNA synthetase: BPIT_31920.
  L-Lysine => L-Lysyl-tRNA. ATP + L-Lysine + tRNA(Lys) <=> AMP + Diphosphate + L-Lysyl-tRNA (R03658, EC 6.1.1.6). Catalysed by lysyl-tRNA synthetase, class II: BPIT_08900.
  L-Methionine => L-Methionyl-tRNA. ATP + L-Methionine + tRNA(Met) <=> AMP + Diphosphate + L-Methionyl-tRNA (R03659, EC 6.1.1.10). Catalysed by methionyl-tRNA synthetase: BPIT_25530.
  L-Methionyl-tRNA + 10-Formyltetrahydrofolate <=> Tetrahydrofolate + N-Formylmethionyl-tRNA (R03940, EC 2.1.2.9). Catalysed by methionyl-tRNA formyltransferase: BPIT_01240.
  L-Phenylalanine => L-Phenylalanyl-tRNA(Phe). ATP + L-Phenylalanine + tRNA(Phe) <=> AMP + Diphosphate + L-Phenylalanyl-tRNA(Phe) (R03660, EC 6.1.1.20). Catalysed by phenylalanyl-tRNA synthetase alpha chain: BPIT_22430; phenylalanyl-tRNA synthetase beta chain: BPIT_22420.
  L-Proline => L-Prolyl-tRNA(Pro). ATP + L-Proline + tRNA(Pro) <=> AMP + Diphosphate + L-Prolyl-tRNA(Pro) (R03661, EC 6.1.1.15). Catalysed by prolyl-tRNA synthetase: BPIT_29980.
  L-Serine => L-Seryl-tRNA(Ser). ATP + L-Serine + tRNA(Ser) <=> AMP + Diphosphate + L-Seryl-tRNA(Ser) (R03662, EC 6.1.1.11). Catalysed by seryl-tRNA synthetase: BPIT_04220.
  L-Threonine => L-Threonyl-tRNA(Thr). ATP + L-Threonine + tRNA(Thr) <=> AMP + Diphosphate + L-Threonyl-tRNA(Thr) (R03663, EC 6.1.1.3). Catalysed by threonyl-tRNA synthetase: BPIT_22470.
  L-Tryptophan => L-Tryptophanyl-tRNA(Trp). ATP + L-Tryptophan + tRNA(Trp) <=> AMP + Diphosphate + L-Tryptophanyl-tRNA(Trp) (R03664, EC 6.1.1.2). Catalysed by tryptophanyl-tRNA synthetase: BPIT_07620.
  L-Valine => L-Valyl-tRNA(Val). ATP + L-Valine + tRNA(Val) <=> AMP + Diphosphate + L-Valyl-tRNA(Val) (R03665, EC 6.1.1.9). Catalysed by valyl-tRNA synthetase: BPIT_26530.
  L-Aspartate => L-Aspartyl-tRNA(Asp). tRNA(Asp) + L-Aspartate + ATP <=> L-Aspartyl-tRNA(Asp) + Diphosphate + AMP (R05577, EC 6.1.1.12). Catalysed by aspartyl-tRNA synthetase: BPIT_15380.
  L-Glutamate => L-Glutamyl-tRNA(Glu). tRNA(Glu) + L-Glutamate + ATP <=> L-Glutamyl-tRNA(Glu) + Diphosphate + AMP (R05578, EC 6.1.1.17, 6.1.1.24). Catalysed by glutamyl-tRNA synthetase: BPIT_03110; nondiscriminating glutamyl-tRNA synthetase: BPIT_16490.
  L-Serine => L-Seryl-tRNA(Sec). ATP + L-Serine + tRNA(Sec) <=> AMP + Diphosphate + L-Seryl-tRNA(Sec) (R08218, EC 6.1.1.11). Catalysed by seryl-tRNA synthetase: BPIT_04220.
  L-Seryl-tRNA(Sec) => L-Selenocysteinyl-tRNA(Sec). L-Seryl-tRNA(Sec) + Selenophosphoric acid <=> L-Selenocysteinyl-tRNA(Sec) + Orthophosphate (R08219, EC 2.9.1.1). Catalysed by L-seryl-tRNA(Ser) seleniumtransferase: BPIT_05680.

Other genes on the map:
  BPIT_t00080: tRNA-Ala [K14218]
  BPIT_t00140: tRNA-Ala [K14218]
  BPIT_t00400: tRNA-Ala [K14218]
  BPIT_t00030: tRNA-Arg [K14219]
  BPIT_t00160: tRNA-Arg [K14219]
  BPIT_t00250: tRNA-Arg [K14219]
  BPIT_t00350: tRNA-Arg [K14219]
  BPIT_t00450: tRNA-Arg [K14219]
  BPIT_t00170: tRNA-Asn [K14220]
  BPIT_t00370: tRNA-Asp [K14221]
  BPIT_t00470: tRNA-Cys [K14222]
  BPIT_t00010: tRNA-Gln [K14223]
  BPIT_t00110: tRNA-Gln [K14223]
  BPIT_t00070: tRNA-Glu [K14224]
  BPIT_t00100: tRNA-Glu [K14224]
  BPIT_t00220: tRNA-Gly [K14225]
  BPIT_t00320: tRNA-Gly [K14225]
  BPIT_t00420: tRNA-Gly [K14225]
  BPIT_t00150: tRNA-His [K14226]
  BPIT_t00130: tRNA-Ile [K14227]
  BPIT_t00120: tRNA-Leu [K14228]
  BPIT_t00230: tRNA-Leu [K14228]
  BPIT_t00360: tRNA-Leu [K14228]
  BPIT_t00390: tRNA-Leu [K14228]
  BPIT_t00460: tRNA-Leu [K14228]
  BPIT_t00240: tRNA-Lys [K14229]
  BPIT_t00020: tRNA-Met [K14230]
  BPIT_t00040: tRNA-Met [K14230]
  BPIT_t00260: tRNA-Met [K14230]
  BPIT_t00290: tRNA-Phe [K14231]
  BPIT_t00050: tRNA-Pro [K14232]
  BPIT_t00090: tRNA-Pro [K14232]
  BPIT_t00180: tRNA-Pro [K14232]
  BPIT_t00190: tRNA-Ser [K14233]
  BPIT_t00200: tRNA-Ser [K14233]
  BPIT_t00430: tRNA-Ser [K14233]
  BPIT_t00270: tRNA-Thr [K14234]
  BPIT_t00310: tRNA-Thr [K14234]
  BPIT_t00340: tRNA-Thr [K14234]
  BPIT_t00300: tRNA-Trp [K14235]
  BPIT_t00330: tRNA-Tyr [K14236]
  BPIT_t00280: tRNA-Val [K14237]
  BPIT_t00380: tRNA-Val [K14237]
  BPIT_t00410: tRNA-Val [K14237]
  BPIT_t00210: tRNA-Sec [K14238]

Compounds on the reference map, across all species:
L-Glutamate; Glycine; L-Alanine; L-Lysine; L-Aspartate; L-Arginine; L-Glutamine; L-Serine; L-Methionine; L-Tryptophan; L-Phenylalanine; L-Tyrosine; L-Cysteine; Tetrahydrofolate; L-Leucine; L-Histidine; L-Proline; L-Asparagine; L-Valine; L-Threonine; 10-Formyltetrahydrofolate; L-Isoleucine; L-Alanyl-tRNA; O-Phospho-L-serine; L-Lysyl-tRNA; L-Leucyl-tRNA; L-Arginyl-tRNA(Arg); Glutaminyl-tRNA; Glycyl-tRNA(Gly); L-Methionyl-tRNA; L-Seryl-tRNA(Ser); L-Valyl-tRNA(Val); L-Prolyl-tRNA(Pro); L-Tyrosyl-tRNA(Tyr); L-Aspartyl-tRNA(Asp); L-Glutamyl-tRNA(Glu); L-Histidyl-tRNA(His); L-Threonyl-tRNA(Thr); L-Cysteinyl-tRNA(Cys); L-Isoleucyl-tRNA(Ile); N-Formylmethionyl-tRNA; L-Asparaginyl-tRNA(Asn); L-Phenylalanyl-tRNA(Phe); L-Tryptophanyl-tRNA(Trp); L-Glutamyl-tRNA(Gln); L-Aspartyl-tRNA(Asn); L-Seryl-tRNA(Sec); L-Selenocysteinyl-tRNA(Sec); L-Pyrrolysine; O-Phosphoseryl-tRNA(Sec); O-Phosphoseryl-tRNA(Cys); L-Pyrrolysyl-tRNA(Pyl)

Related pathways:
  Alanine, aspartate and glutamate metabolism; Glycine, serine and threonine metabolism; Cysteine and methionine metabolism; Valine, leucine and isoleucine biosynthesis; Lysine biosynthesis; Arginine and proline metabolism; Histidine metabolism; Tryptophan metabolism; Phenylalanine, tyrosine and tryptophan biosynthesis
